chitin degradation III (carnivorous plants)

Organism: Cajanus Cajan
Source: PigeonpeaCyc enzyme list, placed on PMN pathways by enzyme name (computationally predicted pathway/genome database)

Identifier: PWY-6814
Pathway class: Chitin Degradation
Evidence in the reference record: computational

Summary (from the reference record of this pathway):
A few plants have specialized their physiology to consume and digest insects as a source of nutrients [PMID 20009546]. There are several species of such carnivorous plants, Nepenthes popularly known as the pitcher plant is one such plant. The pitchers are specialized morphological adaptations geared to trap, retain and digest insects [PMID 21135573]. The pitcher contains fluids rich in digestive enzymes and is highly acidic. Studies have shown that, when a prey is trapped, the pH in the picther fluid drops. This is considered a significant step for digestion and absorption of prey-derived nutrients. The lowering of pH or acidification is brought about by proton-pumps. In this study [PMID 11525511], three kinds of pumps were identified which are spatially distributed in the pitchers. Plasma-membrane (PM) H+-ATPase gene, NaPHA3, was considerably higher in the pitchers followed by the putative vacuolar H+-ATPase gene, NaVHA1, or the putative vacuolar H+-pyrophosphatase gene, NaV-HP1. Expression analysis showed that PM H+-ATPase gene, Na-PHA1, was seen in the head cells of digestive glands in the lower part of pitchers, where proton extrusion may occur [PMID 11525511]. Several other enzymes are reported in the pitcher fluids such as beta-D-xylosidase, beta-1,3-glucanase and chitinases. The exact sequence of biochemical digestion of prey is yet to be elucidated, here we have shown a metabolic cluster of reactions that have been characterized so far: a) proton pumps, and b) chitinases from pitchers of Nepenthes [PMID 18183948]. The chitinases are essential for the degradation of the hard chitin exteriors of the insect preys.

Steps:
1. chitin + H2O => 2 chitodextrin (EC 3.2.1.14; 3.2.1.14-RXN)
   enzyme: endochitinase, encoded by CAJAN_20842.1, CAJAN_20843.1, CAJAN_29912.1, CAJAN_34591.1, CAJAN_34594.1, CAJAN_29684.1, CAJAN_29685.1, CAJAN_29697.1, CAJAN_45198.1, CAJAN_40018.1, CAJAN_11694.1, CAJAN_11920.1, CAJAN_10679.1, CAJAN_12464.1, CAJAN_10832.1, CAJAN_13408.1, CAJAN_13597.1, CAJAN_13598.1, CAJAN_27130.1, CAJAN_07313.1, CAJAN_07320.1, CAJAN_36180.1, CAJAN_43120.1, CAJAN_43183.1, CAJAN_43184.1, CAJAN_37735.1, CAJAN_27295.1, CAJAN_33931.1, CAJAN_00371.1, CAJAN_03808.1, CAJAN_47547.1, CAJAN_47605.1, CAJAN_30246.1, CAJAN_41251.1, CAJAN_41255.1, CAJAN_41256.1, CAJAN_41257.1, CAJAN_21435.1

Genes (38): CAJAN_20842.1, CAJAN_20843.1, CAJAN_29912.1, CAJAN_34591.1, CAJAN_34594.1, CAJAN_29684.1, CAJAN_29685.1, CAJAN_29697.1, CAJAN_45198.1, CAJAN_40018.1, CAJAN_11694.1, CAJAN_11920.1, CAJAN_10679.1, CAJAN_12464.1, CAJAN_10832.1, CAJAN_13408.1, CAJAN_13597.1, CAJAN_13598.1, CAJAN_27130.1, CAJAN_07313.1, CAJAN_07320.1, CAJAN_36180.1, CAJAN_43120.1, CAJAN_43183.1, CAJAN_43184.1, CAJAN_37735.1, CAJAN_27295.1, CAJAN_33931.1, CAJAN_00371.1, CAJAN_03808.1, CAJAN_47547.1, CAJAN_47605.1, CAJAN_30246.1, CAJAN_41251.1, CAJAN_41255.1, CAJAN_41256.1, CAJAN_41257.1, CAJAN_21435.1
